AGORA2 Olegusella massiliensis DSM 101849: Cell wall biosynthesis
Organism: Olegusella massiliensis DSM 101849
60 reactions and 27 genes.
Reactions are grouped by the subsystem they have in other AGORA2 strains.

- N-Acetyl-D-glucosamine(anhydrous)N-Acetylmuramyl-tripeptide + H2O → L-alanine-D-glutamate-meso-2,6-diaminoheptanedioate + N-Acetyl-D-glucosamine(anhydrous)N-Acetylmuramic acid in the cytoplasm. N-Acetyl-D-glucosamine(anhydrous)N-Acetylmuramyl-tripeptide amidase, encoded by BN4314_RS01460.
- N-Acetyl-D-glucosamine(anhydrous)N-Acetylmuramyl-tetrapeptide + H2O → L-alanine-D-glutamate-meso-2,6-diaminoheptanedioate-D-alanine + N-Acetyl-D-glucosamine(anhydrous)N-Acetylmuramic acid in the cytoplasm. N-Acetyl-D-glucosamine(anhydrous)N-Acetylmuramyl-tetrapeptide amidase, encoded by BN4314_RS01460.
- 1,6-anhydrous-N-Acetylmuramyl-tripeptide + H2O → L-alanine-D-glutamate-meso-2,6-diaminoheptanedioate + 1,6-anhydrous-N-Acetylmuramate in the cytoplasm. anhydrous-N-Acetylmuramyl-tripeptide amidase, encoded by BN4314_RS01460.
- 1,6-anhydrous-N-Acetylmuramyl-tetrapeptide + H2O → L-alanine-D-glutamate-meso-2,6-diaminoheptanedioate-D-alanine + 1,6-anhydrous-N-Acetylmuramate in the cytoplasm. anhydrous-N-Acetylmuramyl-tetrapeptide amidase, encoded by BN4314_RS01460.
- N-Acetyl-beta-D-mannosaminyl-1,4-N-acetyl-D- glucosaminyldiphosphoundecaprenol + 45 CDPglycerol ⇌ 45 CMP + 45 H+ + Prenol-45n teichoic acid in the cytoplasm. CDP-glycerol polyglycerophosphate glycerophosphotransferase, encoded by BN4314_RS02085.
- 45 D-alanine + 45 ATP + Prenol-45n teichoic acid → 45 AMP + 45 H2O + 45 Diphosphate + Prenol-45n teichoic acid-alanine substituted in the cytoplasm. D-alanine-polyphosphoribitol ligase, no gene assigned.
- Peptidoglycan polymer (n-1 subunits) + Prenol-45n teichoic acid-alanine substituted ⇌ glycerol teichoic acid (n=45), linked, D-ala substituted + Undecaprenyl phosphate in the cytoplasm. Teichoic acid D-alanine substituted export, encoded by BN4314_RS02160 and BN4314_RS02165.
- UDP-N-acetyl-alpha-D-glucosamine(2-) + Undecaprenyl phosphate → UMP + Undecaprenyl diphospho N-acetyl-glucosamine in the cytoplasm. UDP-N-acetylglucosamine:undecaprenylphosphate N-acetylglucosamine -1-phosphate transferase (EC 2.7.8.33), encoded by BN4314_RS06675.
- H2O + 30 UDP-N-acetyl-D-galactosamine(2-) + 30 UDPglucose ⇌ minor teichoic acid (acetylgalactosamine glucose phosphate, n=30) + 30 UDP + 30 UMP in the cytoplasm. Minor teichoic acid synthesis (n=30), encoded by BN4314_RS02075.
- UDP-N-acetylmuramoyl-L-alanyl-gamma-D-glutamyl-L-lysyl-D-alanyl-D-alanine + Undecaprenyl phosphate → Undecaprenyl-diphospho-N-acetylmuramoyl-L-alanyl-gamma-D-glutamyl-L-lysyl-D-alanyl-D-alanine + UMP in the cytoplasm. phospho-N-acetylmuramoyl-pentapeptide-transferase (gamma-glutamate) (EC 2.7.8.13), encoded by BN4314_RS00655.
- Undecaprenyl-diphospho-N-acetylmuramoyl-L-alanyl-gamma-D-glutamyl-L-lysyl-D-alanyl-D-alanine + UDP-N-acetyl-alpha-D-glucosamine(2-) → H+ + Undecaprenyl-diphospho-N-acetylmuramoyl-(N-acetylglucosamine)-L-alanyl-gamma-D-glutamyl-L-lysyl-D-alanyl-D-alanine + UDP in the cytoplasm. UDP-N-acetylglucosamine-N-acetylmuramyl-(pentapeptide)pyrophosphoryl-undecaprenol N-acetylglucosamine transferase (EC 2.4.1.227), encoded by BN4314_RS00640.
- ATP + Ammonium + Undecaprenyl-diphospho-N-acetylmuramoyl-(N-acetylglucosamine)-L-alanyl-gamma-D-glutamyl-L-lysyl-D-alanyl-D-alanine → ADP + H+ + phosphate + Undecaprenyl-diphospho-N-acetylmuramoyl-(N-acetylglucosamine)-L-alanyl-D-isoglutaminyl-L-lysyl-D-alanyl-D-alanine in the cytoplasm. glutamine synthetase (uaaGgla) (EC 6.3.1.2), encoded by BN4314_RS01085.
- Undecaprenyl phosphate + UDP-N-acetylmuramoyl-L-alanyl-D-glutamyl-meso-2,6-diaminopimeloyl-D-alanyl-D-alanine → Undecaprenyl-diphospho-N-acetylmuramoyl-L-alanyl-D-glutamyl-meso-2,6-diaminopimeloyl-D-alanyl-D-alanine + UMP in the cytoplasm. phospho-N-acetylmuramoyl-pentapeptide-transferase (meso-2,6-diaminopimelate) (EC 2.7.8.13), encoded by BN4314_RS00655.
- UDP-N-acetyl-alpha-D-glucosamine(2-) + Undecaprenyl-diphospho-N-acetylmuramoyl-L-alanyl-D-glutamyl-meso-2,6-diaminopimeloyl-D-alanyl-D-alanine → H+ + Undecaprenyl-diphospho-N-acetylmuramoyl-(N-acetylglucosamine)-L-ala-D-glu-meso-2,6-diaminopimeloyl-D-ala-D-ala + UDP in the cytoplasm. UDP-N-acetylglucosamine-N-acetylmuramyl-(pentapeptide)pyrophosphoryl-undecaprenol N-acetylglucosamine transferase (EC 2.4.1.227), encoded by BN4314_RS00640.
- ATP + Ammonium + Undecaprenyl-diphospho-N-acetylmuramoyl-(N-acetylglucosamine)-L-ala-D-glu-meso-2,6-diaminopimeloyl-D-ala-D-ala → ADP + H+ + phosphate + Undecaprenyl-diphospho-N-acetylmuramoyl-(N-acetylglucosamine)-L-alanyl-D-glutaminyl-meso-2,6-diaminopimeloyl-D-alanyl-D-alanine in the cytoplasm. glutamine synthetase (uaagmda) (EC 6.3.1.2), encoded by BN4314_RS01085.
- Peptidoglycan polymer (n-1 subunits) + H+ + Undecaprenyl-diphospho-N-acetylmuramoyl-(N-acetylglucosamine)-L-ala-D-glu-meso-2,6-diaminopimeloyl-D-ala-D-ala → Peptidoglycan polymer (n subunits) + CO2 + Undecaprenyl diphosphate in the cytoplasm. Peptidoglycan subunit synthesis, encoded by BN4314_RS01190.
- H2O + Undecaprenyl diphosphate → H+ + phosphate + Undecaprenyl phosphate in the cytoplasm. undecaprenyl-diphosphatase (EC 3.6.1.27), encoded by BN4314_RS02290.
- Peptidoglycan polymer (n-1 subunits) + Prenol-45n teichoic acid-glucose substituted ⇌ glycerol teichoic acid (n=45), linked, glucose substituted + Undecaprenyl phosphate in the cytoplasm. Teichoic acid glucose substituted export, encoded by BN4314_RS02160 and BN4314_RS02165.
- Peptidoglycan polymer (n-1 subunits) + Prenol-45n teichoic acid ⇌ glycerol teichoic acid (n=45), linked, unsubstituted + Undecaprenyl phosphate in the cytoplasm. Teichoic acid unsubstituted export, encoded by BN4314_RS02160 and BN4314_RS02165.
- Prenol-45n teichoic acid + 45 UDPglucose ⇌ 45 H+ + Prenol-45n teichoic acid-glucose substituted + 45 UDP in the cytoplasm. Polyglycerol-phosphate alpha-glucosyltransferase, no gene assigned.
- Acetyl-CoA + D-Glucosamine 1-phosphate → N-Acetyl-D-glucosamine 1-phosphate + CoA + H+ in the cytoplasm. glucosamine-1-phosphate N-acetyltransferase (EC 2.3.1.157), encoded by BN4314_RS05105 and (BN4314_RS03885 or BN4314_RS05105).
- ATP + Ammonium + Undecaprenyl-diphospho-N-acetylmuramoyl-(N-acetylglucosamine)-L-alanyl-D-glutamyl-L-lysyl-D-alanyl-D-alanine → ADP + H+ + phosphate + Undecaprenyl-diphospho-N-acetylmuramoyl-(N-acetylglucosamine)-L-alanyl-D-glutaminyl-L-lysyl-D-alanyl-D-alanine in the cytoplasm. glutamine synthetase (uaaAgld) (EC 6.3.1.2), encoded by BN4314_RS01085.
- Glycerol 3-phosphate + fa6coa,Iso-C16:0 CoA Isohexadecanoyl-CoA ⇌ 1-hexadecanoyl-sn-glycerol 3-phosphate + CoA in the cytoplasm. Hexadecanoyl(palmitoyl)-glycerol-3-phosphate O-acyltransferase, encoded by BN4314_RS05195.
- H2O + two disacharide linked murein units, pentapeptide crosslinked tetrapeptide (A2pm->D-ala) (middle of chain) ⇌ D-alanine + two disacharide linked murein units, tetrapeptide corsslinked tetrapeptide (A2pm->D-ala) (middle of chain) in the cytoplasm. murein D,D-carboxypeptidase (murein5px4p) (periplasm), encoded by BN4314_RS00510 or BN4314_RS02515.
- H2O + two linked disacharide pentapeptide and tetrapeptide murein units (uncrosslinked, middle of chain) ⇌ D-alanine + two linked disacharide tetrapeptide murein units (uncrosslinked, middle of chain) in the cytoplasm. murein D,D-carboxypeptidase (murein5p4p) (periplasm), encoded by BN4314_RS00510 or BN4314_RS02515.
- 24 D-alanine + 24 ATP + Stearoyllipoteichoic acid (n=24), linked, unsubstituted → 24 AMP + 24 H2O + 24 Diphosphate + Stearoyllipoteichoic acid (n=24), linked, D-alanine substituted in the cytoplasm. Stearoyl-lipoteichoic acid synthesis n=24 unlinked D-alanine substituted, no gene assigned.
- H2O + two disacharide linked murein units, tetrapeptide corsslinked tetrapeptide (A2pm->D-ala) (middle of chain) ⇌ two linked disacharide tetrapeptide murein units (uncrosslinked, middle of chain) in the cytoplasm. murein D,D-endopeptidase (murein4px4p) (periplasm), encoded by BN4314_RS02515 or BN4314_RS00510.
- H2O + three disacharide linked murein units (tetrapeptide crosslinked tetrapeptide (A2pm->D-ala) & tetrapeptide corsslinked tetrapepti... <Preview truncated at 128 characters> ⇌ three disacharide linked murein units (tetrapeptide crosslinked tetrapeptide (A2pm->D-ala), one uncrosslinked tetrapaptide) (mid... <Preview truncated at 128 characters> in the cytoplasm. murein D,D-endopeptidase (murein4px4px4p) (periplasm), encoded by BN4314_RS00510 or BN4314_RS02515.
- D-Glucosamine 1-phosphate ⇌ D-Glucosamine 6-phosphate in the cytoplasm. phosphoglucosamine mutase (EC 5.4.2.10), encoded by BN4314_RS05835 or BN4314_RS01340.
- Glycerol 3-phosphate + Stearoyl-CoA (n-C18:0CoA) → 1-octadecanoyl-sn-glycerol 3-phosphate + CoA in the cytoplasm. Stearoyl-glycerol-3-phosphate O-acyltransferase, encoded by BN4314_RS05195.
- 1,2-Diacyl-sn-glycerol (dioctadecanoyl, n-C18:0) + UDPglucose → H+ + Monoglucosyl-1,2 distearoylglycerol + UDP in the cytoplasm. Stearoyl-UDP-glucosyltransferase monoglucosyl, no gene assigned.
- Monoglucosyl-1,2 distearoylglycerol + UDPglucose → Diglucosyl-1,2 distearoylglycerol + H+ + UDP in the cytoplasm. Stearoyl-UDP-glucosyltransferase diglucosyl, no gene assigned.
- 24 CDPglycerol + Diglucosyl-1,2 distearoylglycerol ⇌ 24 CMP + 24 H+ + Stearoyllipoteichoic acid (n=24), linked, unsubstituted in the cytoplasm. stearoyl-lipoteichoic acid synthesis (n=24), linked, unsubstituted (EC 2.7.8.12), encoded by BN4314_RS02085.
- Stearoyllipoteichoic acid (n=24), linked, unsubstituted + 24 UDPglucose ⇌ 24 H+ + Stearoyllipoteichoic acid (n=24), linked, glucose substituted + 24 UDP in the cytoplasm. Stearoyl-lipoteichoic acsd synthesis n=24 linked glucose substituted, no gene assigned.
- Stearoyllipoteichoic acid (n=24), linked, unsubstituted + 24 UDP-N-acetyl-alpha-D-glucosamine(2-) ⇌ 24 H+ + Stearoyllipoteichoic acid (n=24), linked, N-acetyl-D-glucosamine + 24 UDP in the cytoplasm. stearoyl-lipoteichoic acid synthesis (n=24), linked, N-acetylglucosamine substituted (EC 2.7.8.-), encoded by BN4314_RS06675.
- Glycerol 3-phosphate + Tetradecanoyl-CoA (n-C14:0CoA) ⇌ 1-tetradecanoyl-sn-glycerol 3-phosphate + CoA in the cytoplasm. Tetradecanoyl-CoA(myristoyl)-glycerol-3-phosphate O-acyltransferase, encoded by BN4314_RS05195.
- dTDP-4-dehydro-6-deoxy-alpha-D-glucose(2-) + L-glutamate → 2-Oxoglutarate + dTDP-4-amino-4,6-dideoxy-D-galactose in the cytoplasm. dTDP-4-amino-4,6-dideoxy-D-glucose transaminase (EC 2.6.1.59), encoded by BN4314_RS02010.
- dTDP-4-dehydro-6-deoxy-alpha-D-glucose(2-) → dTDP-4-dehydro-6-deoxy-L-mannose(2-) in the cytoplasm. DTDP-4-Dehydrorhamnose 3, 5-Epimerase (EC 5.1.3.13), encoded by BN4314_RS05615.
- GDP-L-rhamnose + NADP+ ⇌ GDP-4-oxo-L-rhamnose + H+ + NADPH in the cytoplasm. dTDP-6-deoxy-L-mannose:NADP+ 4-oxidoreductase, encoded by BN4314_RS05615.
- 24 CDPglycerol + Diglucosyl-1,2 dimyristoylglycerol ⇌ 24 CMP + 24 H+ + Myristoyllipoteichoic acid (n=24), linked, unsubstituted in the cytoplasm. myristoyl-lipoteichoic acid synthesis (n=24), linked, unsubstituted (EC 2.7.8.12), encoded by BN4314_RS02085.
- Myristoyllipoteichoic acid (n=24), linked, unsubstituted + 24 UDP-N-acetyl-alpha-D-glucosamine(2-) ⇌ 24 H+ + Myristoyllipoteichoic acid (n=24), linked, N-acetyl-D-glucosamine + 24 UDP in the cytoplasm. myristoyl-lipoteichoic acid synthesis (n=24), linked, N-acetylglucosamine substituted (EC 2.7.8.-), encoded by BN4314_RS06675.
- 24 CDPglycerol + Diglucosyl-1,2 dipalmitoylglycerol ⇌ 24 CMP + 24 H+ + Palmitoyllipoteichoic acid (n=24), linked, unsubstituted in the cytoplasm. palmitoyl-lipoteichoic acid synthesis (n=24), linked, unsubstituted (EC 2.7.8.12), encoded by BN4314_RS02085.
- Palmitoyllipoteichoic acid (n=24), linked, unsubstituted + 24 UDP-N-acetyl-alpha-D-glucosamine(2-) ⇌ 24 H+ + Palmitoyllipoteichoic acid (n=24), linked, N-acetyl-D-glucosamine + 24 UDP in the cytoplasm. palmitoyl-lipoteichoic acid synthesis (n=24), linked, N-acetylglucosamine substituted (EC 2.7.8.-), encoded by BN4314_RS06675.
- 24 CDPglycerol + Diglucosyl-1,2 dianteisopentadecanoylglycerol ⇌ Anteisopentadecanoyllipoteichoic acid (n=24), linked, unsubstituted + 24 CMP + 24 H+ in the cytoplasm. anteisopentadecanoyl-lipoteichoic acid synthesis (n=24), linked, unsubstituted (EC 2.7.8.12), encoded by BN4314_RS02085.
- Anteisopentadecanoyllipoteichoic acid (n=24), linked, unsubstituted + 24 UDP-N-acetyl-alpha-D-glucosamine(2-) ⇌ Anteisopentadecanoyllipoteichoic acid (n=24), linked, N-acetyl-D-glucosamine + 24 H+ + 24 UDP in the cytoplasm. anteisopentadecanoyl-lipoteichoic acid synthesis (n=24), linked, N-acetylglucosamine substituted (EC 2.7.8.-), encoded by BN4314_RS06675.
- 24 CDPglycerol + Diglucosyl-1,2 dianteisoheptadecanoylglycerol ⇌ Anteisoheptadecanoyllipoteichoic acid (n=24), linked, unsubstituted + 24 CMP + 24 H+ in the cytoplasm. anteisoheptadecanoyl-lipoteichoic acid synthesis (n=24), linked, unsubstituted (EC 2.7.8.12), encoded by BN4314_RS02085.
- 24 CDPglycerol + Diglucosyl-1,2 diisotetradecanoylglycerol ⇌ 24 CMP + 24 H+ + Isotetradecanoyllipoteichoic acid (n=24), linked, unsubstituted in the cytoplasm. isotetradecanoyl-lipoteichoic acid synthesis (n=24), linked, unsubstituted (EC 2.7.8.12), encoded by BN4314_RS02085.
- Isotetradecanoyllipoteichoic acid (n=24), linked, unsubstituted + 24 UDP-N-acetyl-alpha-D-glucosamine(2-) ⇌ 24 H+ + Isotetradecanoyllipoteichoic acid (n=24), linked, N-acetyl-D-glucosamine + 24 UDP in the cytoplasm. isotetradecanoyl-lipoteichoic acid synthesis (n=24), linked, N-acetylglucosamine substituted (EC 2.7.8.-), encoded by BN4314_RS06675.
- 24 CDPglycerol + Diglucosyl-1,2 diisopentadecanoylglycerol ⇌ 24 CMP + 24 H+ + Isopentadecanoyllipoteichoic acid (n=24), linked, unsubstituted in the cytoplasm. isopentadecanoyl-lipoteichoic acid synthesis (n=24), linked, unsubstituted (EC 2.7.8.12), encoded by BN4314_RS02085.
- Isopentadecanoyllipoteichoic acid (n=24), linked, unsubstituted + 24 UDP-N-acetyl-alpha-D-glucosamine(2-) ⇌ 24 H+ + Isopentadecanoyllipoteichoic acid (n=24), linked, N-acetyl-D-glucosamine + 24 UDP in the cytoplasm. isopentadecanoyl-lipoteichoic acid synthesis (n=24), linked, N-acetylglucosamine substituted (EC 2.7.8.-), encoded by BN4314_RS06675.
- 24 CDPglycerol + Diglucosyl-1,2 diisohexadecanoylglycerol ⇌ 24 CMP + 24 H+ + Isohexadecanoyllipoteichoic acid (n=24), linked, unsubstituted in the cytoplasm. isohexadecanoyl-lipoteichoic acid synthesis (n=24), linked, unsubstituted (EC 2.7.8.12), encoded by BN4314_RS02085.
- Isohexadecanoyllipoteichoic acid (n=24), linked, unsubstituted + 24 UDP-N-acetyl-alpha-D-glucosamine(2-) ⇌ 24 H+ + Isohexadecanoyllipoteichoic acid (n=24), linked, N-acetyl-D-glucosamine + 24 UDP in the cytoplasm. isohexadecanoyl-lipoteichoic acid synthesis (n=24), linked, N-acetylglucosamine substituted (EC 2.7.8.-), encoded by BN4314_RS06675.
- 24 CDPglycerol + Diglucosyl-1,2 diisoheptadecanoylglycerol ⇌ 24 CMP + 24 H+ + Isoheptadecanoyllipoteichoic acid (n=24), linked, unsubstituted in the cytoplasm. isoheptadecanoyl-lipoteichoic acid synthesis (n=24), linked, unsubstituted (EC 2.7.8.12), encoded by BN4314_RS02085.
- D-Alanyl-D-alanine + ATP + UDP-N-acetylmuramoyl-L-alanyl-gamma-D-glutamyl-L-lysine ⇌ ADP + H+ + phosphate + UDP-N-acetylmuramoyl-L-alanyl-gamma-D-glutamyl-L-lysyl-D-alanyl-D-alanine in the cytoplasm. UDP-N-acetylmuramoyl-L-alanyl-D-glutamyl-L-lysine:alanyl-D-alanine, encoded by BN4314_RS00660.
- H+ + NADPH + UDP-N-acetyl-3-O-(1-carboxyvinyl)-D-glucosamine → NADP+ + UDP-N-acetylmuramate in the cytoplasm. UDP-N-acetylenolpyruvoylglucosamine reductase (EC 1.1.1.158), encoded by BN4314_RS02535 or BN4314_RS00600.
- L-alanine + ATP + UDP-N-acetylmuramate → ADP + H+ + phosphate + UDP-N-acetylmuramoyl-L-alanine in the cytoplasm. UDP-N-acetylmuramoyl-L-alanine synthetase (EC 6.3.2.8), encoded by BN4314_RS00605.
- ATP + D-Glutamate + UDP-N-acetylmuramoyl-L-alanine → ADP + H+ + phosphate + UDP-N-acetylmuramoyl-L-alanyl-D-glutamate in the cytoplasm. UDP-N-acetylmuramoyl-L-alanyl-D-glutamate synthetase (EC 6.3.2.9), encoded by BN4314_RS00650.
- meso-2,6-Diaminoheptanedioate + ATP + UDP-N-acetylmuramoyl-L-alanyl-D-glutamate → ADP + H+ + phosphate + UDP-N-acetylmuramoyl-L-alanyl-D-gamma-glutamyl-meso-2,6-diaminopimelate in the cytoplasm. UDP-N-acetylmuramoyl-L-alanyl-D-glutamyl-meso-2,6-diaminopimelate synthetase (EC 6.3.2.13), encoded by BN4314_RS03625.
- D-Alanyl-D-alanine + ATP + UDP-N-acetylmuramoyl-L-alanyl-D-gamma-glutamyl-meso-2,6-diaminopimelate → ADP + H+ + phosphate + UDP-N-acetylmuramoyl-L-alanyl-D-glutamyl-meso-2,6-diaminopimeloyl-D-alanyl-D-alanine in the cytoplasm. UDP-N-acetylmuramoyl-L-alanyl-D-glutamyl-meso-2,6-diaminopimeloyl-D-alanyl-D-alanine synthetase (EC 6.3.2.15), encoded by BN4314_RS00660.
- H2O + UDP-N-acetylmuramoyl-L-alanyl-D-gamma-glutamyl-meso-2,6-diaminopimelate-D-alanine → D-alanine + UDP-N-acetylmuramoyl-L-alanyl-D-gamma-glutamyl-meso-2,6-diaminopimelate in the cytoplasm. UDP-N-acetylmuramoyl-L-alanyl-D-gamma-glutamyl-meso-2,6-diaminopimelate-D-alanine L,D-carboxypeptidase, encoded by BN4314_RS07265.

Genes: BN4314_RS06675, BN4314_RS01460, BN4314_RS02085, BN4314_RS05105, BN4314_RS03885, BN4314_RS01085, BN4314_RS05195, BN4314_RS00510, BN4314_RS02515, BN4314_RS00655, BN4314_RS01190, BN4314_RS05835, BN4314_RS01340, BN4314_RS02010, BN4314_RS05615, BN4314_RS02075, BN4314_RS02160, BN4314_RS02165, BN4314_RS03625, BN4314_RS00660, BN4314_RS00640, BN4314_RS00650, BN4314_RS00605, BN4314_RS02535, BN4314_RS00600, BN4314_RS02290, BN4314_RS07265